EMBL GEMs Marinobacter daepoensis DSM 16072: Glycine, serine, alanine, and threonine metabolism
Organism: Marinobacter daepoensis DSM 16072
3 reactions and 2 genes.
The model file names no subsystems; reactions are grouped by the subsystem or pathway that their identifiers have in BiGG, VMH, KEGG or MetaCyc, so a group may be only a fragment of its pathway.

- L-Homoserine + NAD+ <=> L-Aspartate 4-semialdehyde + H+ + NADH in the cytosol. HSDx (EC 1.1.1.3), encoded by WP_029653101.1.
- L-Allo-threonine => Acetaldehyde + Glycine in the cytosol. L-allo-Threonine Aldolase (EC 4.1.2.5), encoded by WP_029655235.1.
- L-Threonine => Acetaldehyde + Glycine in the cytosol. Threonine aldolase (EC 4.1.2.5), encoded by WP_029655235.1.